A KEGG organism pathway
Organism: Lactococcus garvieae Lg2 (Prokaryotes > Bacteria > Bacilli > Lactococcus)
Projected from a reference pathway through KEGG orthologs, so not all of it need apply to this organism.

Genes:
- LCGL_0394: glycosyltransferase [K02851; EC 2.7.8.33, 2.7.8.35]
- LCGL_0911: glycosyltransferase [K11936; EC 2.4.1.-]
- LCGL_1619: serine acetyltransferase [K00640; EC 2.3.1.30]

The pathway described above: Exopolysaccharide biosynthesis - Lactococcus garvieae Lg2
KEGG pathway lgv00543
Class: Metabolism > Glycan biosynthesis and metabolism
